# D-Amino acid metabolism - Thermodesulfobacterium commune
KEGG pathway tcm00470
Organism: Thermodesulfobacterium commune (Prokaryotes > Bacteria > Thermodesulfobacteriota > Thermodesulfobacterium)
The steps and any description are KEGG's general ones. This genome's genes are matched to them by orthology.
Class: Metabolism > Metabolism of other amino acids

Reactions
* cis-4-Hydroxy-D-proline => 1-Pyrroline-4-hydroxy-2-carboxylate. cis-4-Hydroxy-D-proline + Acceptor <=> 1-Pyrroline-4-hydroxy-2-carboxylate + Reduced acceptor (R11428, EC 1.5.99.-). Catalysed by D-hydroxyproline dehydrogenase subunit gamma: HL41_08410.
* D-Alanine => D-Alanyl-D-alanine. ATP + 2 D-Alanine <=> ADP + Orthophosphate + D-Alanyl-D-alanine (R01150, EC 6.3.2.4). Catalysed by D-alanine-D-alanine ligase: HL41_01370.
* D-Glutamine => D-Glutamate. D-Glutamine + H2O <=> D-Glutamate + Ammonia (R01579, EC 3.5.1.2). Catalysed by phosphoribosylformylglycinamidine synthase subunit PurQ / glutaminase: HL41_00685.
* L-Glutamate <=> D-Glutamate (R00260, EC 5.1.1.3). Catalysed by glutamate racemase: HL41_08190.
* LL-2,6-Diaminoheptanedioate <=> meso-2,6-Diaminoheptanedioate (R02735, EC 5.1.1.7). Catalysed by diaminopimelate epimerase: HL41_07975.
* meso-2,6-Diaminoheptanedioate => L-Lysine. meso-2,6-Diaminoheptanedioate <=> L-Lysine + CO2 (R00451, EC 4.1.1.20). Catalysed by diaminopimelate decarboxylase: HL41_00490.

Compounds on the reference map, across all species
Pyruvate; L-Glutamate; 2-Oxoglutarate; Oxaloacetate; Glycine; L-Alanine; L-Lysine; L-Aspartate; L-Arginine; L-Glutamine; L-Serine; L-Methionine; L-Ornithine; L-Phenylalanine; Acetaldehyde; L-Cysteine; D-Alanine; Putrescine; L-Histidine; L-Proline; Phenylpyruvate; L-Threonine; D-Glutamate; D-Aspartate; 5-Aminopentanoate; 2,5-Dioxopentanoate; D-Ornithine; N-Acetyl-L-glutamate; LL-2,6-Diaminoheptanedioate; meso-2,6-Diaminoheptanedioate; UDP-N-acetylmuramoyl-L-alanyl-D-glutamate; D-Lysine; D-Serine; D-Proline; D-Arginine; D-Cysteine; D-Glutamine; D-Threonine; D-Methionine; D-Alanyl-D-alanine; 5-Amino-2-oxopentanoic acid; Hydroxyproline; 4-Methylthio-2-oxobutanoic acid; Bacitracin; Cadaverine; D-Lombricine; 5-Oxo-D-proline; D-Phenylalanine; N-Phospho-D-lombricine; 6-Amino-2-oxohexanoate; 2-Amino-4-oxopentanoic acid; cis-4-Hydroxy-D-proline; 1-Pyrroline-2-carboxylate; 5-Guanidino-2-oxopentanoate; 5-D-Glutamyl-D-glutamyl-peptide; (2R,4S)-2,4-Diaminopentanoate; O-D-Alanyl-poly(ribitol phosphate); 1-Pyrroline-4-hydroxy-2-carboxylate; D-Alanyl-alanyl-poly(glycerolphosphate); (2R,5S)-2,5-Diaminohexanoate; N-Acetyl-D-phenylalanine; 2-Amino-5-oxohexanoate; Linatine; 2-Oxo-4-hydroxy-5-aminovalerate; Pyrrole-2-carboxylate; D-Histidine; Staphylopine; (2S)-2-Amino-4-{[(1R)-1-carboxy-2-(1H-imidazol-4-yl)ethyl]amino}butanoate; N-Acetyl-D-glutamate

Related pathways
* Glycolysis / Gluconeogenesis; Citrate cycle (TCA cycle); Alanine, aspartate and glutamate metabolism; Glycine, serine and threonine metabolism; Cysteine and methionine metabolism; Lysine biosynthesis; Arginine and proline metabolism; Histidine metabolism; Phenylalanine metabolism; Peptidoglycan biosynthesis; Pyruvate metabolism
